Phospholipid metabolism in Oceanivirga miroungae

Class: Lipid metabolism. Proteins placed by automatic annotation (unreviewed entries).

Member: acyl phosphate:glycerol-3-phosphate acyltransferase (EC 2.3.1.275). Genes: plsY (OMES3154_00722, A0A6I8M7K1)
  an acyl phosphate + sn-glycerol 3-phosphate = a 1-acyl-sn-glycero-3-phosphate + phosphate [RHEA:34075]
